One subsystem of AGORA2 Streptococcus bovis ATCC 700338, a genome-scale metabolic model of Streptococcus bovis ATCC 700338, version 2.01: 18 reactions and 20 genes.

reaction | equation | compartment | EC | gene rule | PMID
Methyltransferase | 5 Methyltetrahydropteroyltri L glutamate + S-Adenosyl-L-homocysteine + H+ <=> S-Adenosyl-L-methionine + Tetrahydropteroyltri L glutamate | cytosol | 2.1.1.- | HMPREF9319_RS05845 or HMPREF9319_RS03210 | -
S-adenosylhomocysteine nucleosidase reversible | S-Adenosyl-L-homocysteine + H2O <=> Adenine + S-Ribosyl-L-homocysteine | cytosol | 3.2.2.9 | HMPREF9319_RS07295 and HMPREF9319_RS07295 | -
S-ribosylhomocysteine cleavage enzyme | S-Ribosyl-L-homocysteine => 4,5-dihydroxy-2,3-pentanedione + L-homocysteine | cytosol | 4.4.1.21 | HMPREF9319_RS01800 | -
Cystathionine Beta-Synthase | L-homocysteine + L-serine => L-cystathionine + H2O | cytosol | 4.2.1.22 | 864569.5.1890_5.peg | -
cystathionine b-lyase | L-cystathionine + H2O => L-homocysteine + Ammonium + Pyruvate | cytosol | 4.4.1.8 | 864569.5.202_18.peg | -
5 methyltetrahydropteroyltriglutamate homocysteine S methyltransferase | 5 Methyltetrahydropteroyltri L glutamate + L-homocysteine => L-methionine + Tetrahydropteroyltri L glutamate | cytosol | 2.1.1.14 | 864569.5.196_18.peg or 864569.5.745_18.peg | -
Methionine Adenosyltransferase | ATP + H2O + L-methionine => S-Adenosyl-L-methionine + phosphate + Diphosphate | cytosol | 2.5.1.6 | HMPREF9319_RS03050 | -
L-methionine-S-oxide reductase, reversible | L-Methionine Sulfoxide + Reduced thioredoxin <=> H2O + L-methionine + Oxidized thioredoxin | cytosol | 1.8.4.13, 1.8.4.14 | HMPREF9319_RS07175 | -
cysteine synthase (Thiosulfate) | O-Acetyl-L-serine + Reduced thioredoxin + thiosulfate(2-) <=> Acetate + L-cysteine + H+ + Sulfite + Oxidized thioredoxin | cytosol | 2.5.1.47 | HMPREF9319_RS01870 | -
Cysteine Desulfhydrase | L-cysteine + H2O => Hydrogen sulfide + Ammonium + Pyruvate | cytosol | 4.4.1.1 | HMPREF9319_RS03235 | -
cysteine synthase | O-Acetyl-L-serine + Hydrogen sulfide => Acetate + L-cysteine + H+ | cytosol | 2.5.1.47 | 864569.5.1890_5.peg | -
O-Acetyl-L-homoserine succinate-lyase (adding cysteine) | O-Acetyl-L-homoserine + L-cysteine => Acetate + L-cystathionine + H+ | cytosol | 2.5.1.48 | 864569.5.1180.peg | -
O-succinylhomoserine lyase reversible | L-cysteine + O-Succinyl-L-homoserine <=> L-cystathionine + H+ + Succinate | cytosol | 4.2.99.9 | HMPREF9319_RS07500 | -
O-succinylhomoserine lyase (elimination), reversible | H2O + O-Succinyl-L-homoserine <=> 2-Oxobutanoate + H+ + Ammonium + Succinate | cytosol | 4.2.99.9 | HMPREF9319_RS07500 | -
homoserine O-succinyltransferase | L-homoserine + Succinyl-CoA => CoA + O-Succinyl-L-homoserine | cytosol | 2.3.1.46 | 864569.5.217.peg | -
Serine acetyltransferase (EC 2.3.1.30) | Acetyl-CoA + L-serine => O-Acetyl-L-serine + CoA | cytosol | 2.3.1.30 | 864569.5.1514_3.peg or 864569.5.1716_1.peg | -
2-keto-4-methylthiobutyrate transamination | 2-keto-4-methylthiobutyrate + L-glutamate => 2-Oxoglutarate + L-methionine | cytosol | 2.6.1.5, 2.6.1.57 | HMPREF9319_RS02630 | -
L-Serine Ammonia-Lyase Ec:4.3.1.17 | L-serine => Ammonium + Pyruvate | cytosol | 4.3.1.17 | HMPREF9319_RS09715 and HMPREF9319_RS09720 | -

Genes: HMPREF9319_RS05845, HMPREF9319_RS03210, HMPREF9319_RS07295, HMPREF9319_RS03235, 864569.5.1890_5.peg, HMPREF9319_RS01870, 864569.5.202_18.peg, 864569.5.217.peg, HMPREF9319_RS03050, 864569.5.1180.peg, HMPREF9319_RS07175, 864569.5.196_18.peg, 864569.5.745_18.peg, HMPREF9319_RS01800, 864569.5.1514_3.peg, 864569.5.1716_1.peg, HMPREF9319_RS07500, HMPREF9319_RS02630, HMPREF9319_RS09715, HMPREF9319_RS09720

Subsystem: Methionine and cysteine metabolism